Carotenoid biosynthesis - Haloplanus rubicundus CBA1112
KEGG pathway haq00906
Organism: Haloplanus rubicundus CBA1112 (Prokaryotes > Archaea > Methanobacteriota > Haloplanus)
The steps and any description are KEGG's general ones. This genome's genes are matched to them by orthology.
Class: Metabolism > Metabolism of terpenoids and polyketides

Bacterioruberin biosynthesis, archaea, lycopene => bacterioruberin (module M01041, complete in this genome):
Step 1: Lycopene => Dihydroisopentenyldehydrorhodopin. Dimethylallyl diphosphate + Lycopene + H2O <=> Dihydroisopentenyldehydrorhodopin + Diphosphate (R12285, EC 2.5.1.150). Catalysed by lycopene elongase/hydratase (dihydrobisanhydrobacterioruberin-forming): DU484_15075.
Step 2: Dihydroisopentenyldehydrorhodopin => Isopentenyldehydrorhodopin. Dihydroisopentenyldehydrorhodopin + Acceptor <=> Isopentenyldehydrorhodopin + Reduced acceptor (R12708, EC 1.3.99.37). Catalysed by 1-hydroxy-2-isopentenylcarotenoid 3,4-desaturase: crtI (DU484_15070).
Step 3: Isopentenyldehydrorhodopin => Dihydrobisanhydrobacterioruberin. Dimethylallyl diphosphate + Isopentenyldehydrorhodopin + H2O <=> Dihydrobisanhydrobacterioruberin + Diphosphate (R12286, EC 2.5.1.150). Catalysed by lycopene elongase/hydratase (dihydrobisanhydrobacterioruberin-forming): DU484_15075.
Step 4: Dihydrobisanhydrobacterioruberin => Bisanhydrobacterioruberin. Dihydrobisanhydrobacterioruberin + Acceptor <=> Bisanhydrobacterioruberin + Reduced acceptor (R12709, EC 1.3.99.37). Catalysed by 1-hydroxy-2-isopentenylcarotenoid 3,4-desaturase: crtI.
Step 5: Bisanhydrobacterioruberin => Monoanhydrobacterioruberin. Monoanhydrobacterioruberin <=> Bisanhydrobacterioruberin + H2O (R12712, EC 4.2.1.161). Catalysed by bisanhydrobacterioruberin hydratase: DU484_15080.
Step 6: Monoanhydrobacterioruberin => Bacterioruberin. Bacterioruberin <=> Monoanhydrobacterioruberin + H2O (R12711, EC 4.2.1.161). Catalysed by bisanhydrobacterioruberin hydratase: DU484_15080.

Zeaxanthin biosynthesis, lycopene => beta-carotene => zeaxanthin (module M01045, partly present):
Step 1: Lycopene <=> gamma-Carotene (R05341, EC 5.5.1.19). Catalysed by lycopene beta-cyclase: DU484_04380.
Step 2: gamma-Carotene <=> beta-Carotene (R03824, EC 5.5.1.19). Catalysed by lycopene beta-cyclase: DU484_04380.
Step 3: beta-Carotene => beta-Cryptoxanthin. Reaction R07558. No gene is listed for this step.
Step 4: beta-Cryptoxanthin => Zeaxanthin. Reaction R07559. No gene is listed for this step.

Further reactions:
  Geranylgeranyl diphosphate => Prephytoene diphosphate. 2 Geranylgeranyl diphosphate <=> Diphosphate + Prephytoene diphosphate (R02065, EC 2.5.1.32). Catalysed by 15-cis-phytoene synthase: DU484_15085.
  Prephytoene diphosphate => 15-cis-Phytoene. Prephytoene diphosphate <=> Diphosphate + 15-cis-Phytoene (R04218, EC 2.5.1.32). Catalysed by 15-cis-phytoene synthase: DU484_15085.
  Prephytoene diphosphate => 15-cis-Phytoene. Prephytoene diphosphate <=> all-trans-Phytoene + Diphosphate (R07270, EC 2.5.1.32). Catalysed by 15-cis-phytoene synthase: DU484_15085.

Modules complete in this genome:
  Bacterioruberin biosynthesis, archaea, lycopene => bacterioruberin (M01041)
